phaeogem Fistulifera solaris: mixed acid fermentation
Organism: Fistulifera solaris
12 reactions and 74 genes.

- ethanol + NAD+ ⇌ acetaldehyde + NADH + H+ in the cytosol. acetaldehyde dehydrogenase / alcohol dehydrogenase, encoded by (FisN_3Hh142 and FisN_3Lh142) or (FisN_4Lh529 and FisN_4Hh529) or (FisN_20Lh225 and FisN_20Hh225) or (FisN_17Lh242 and FisN_17Hh242) or (FisN_28Hh015) or (FisN_9Lh078 and FisN_9Hh078) or (FisN_2Lh213 and FisN_2Hh213) or (FisN_21Lh044) or (FisN_21Hh044).
- acetaldehyde + CoA + NAD+ ⇌ acetyl-CoA + NADH + H+ in the cytosol. acetaldehyde:NAD+ oxidoreductase (CoA-acetylating), encoded by FisN_21Lh044 and FisN_21Hh044.
- acetyl-CoA + H2O + oxaloacetate → citrate + CoA + H+ in the cytosol. citrate synthase, encoded by FisN_16Hh174 and FisN_16Lh174.
- phosphate + acetyl-CoA ⇌ acetyl phosphate + CoA in the cytosol. phosphate acetyltransferase, encoded by FisN_19Hh247 and FisN_1Hh633 and FisN_1Lh633 and FisN_19Lh247.
- formate + acetyl-CoA ⇌ pyruvate + CoA in the cytosol. formate C-acetyltransferase, encoded by FisN_27Lh076 and FisN_27Hh076.
- (R)-lactate + NAD+ ⇌ pyruvate + NADH + H+ in the cytosol. D-lactate dehydrogenase, encoded by (FisN_7Hh026 and FisN_7Hu022) or (FisN_4Lh326) or (FisN_4Hh326).
- (S)-malate ⇌ fumarate + H2O in the cytosol. fumarate hydratase, class I, encoded by (FisN_14Hh278 and FisN_14Lh278) or (FisN_9Hu360 and FisN_9Lh362 and FisN_UnNu106 and FisN_5Hu270) or (FisN_9Hh362) or (FisN_9Hu360 and FisN_9Lh362) or (FisN_4Lh585 and FisN_4Hh585).
- a menaquinol + fumarate ⇌ succinate + a menaquinone in the cytosol. succinate dehydrogenase (ubiquinone) cytochrome b560 subunit, encoded by (FisN_10Lh148 and FisN_10Hh148) or (FisN_11Lh010 and FisN_11Hh010) or (FisN_18Lh084 and FisN_18Hh084) or (FisN_24Hh229 and FisN_24Lh229) or (FisN_15Hh182 and FisN_15Lh182) or (FisN_17Hh111 and FisN_17Lh111).
- D-threo-isocitrate + NADP+ ⇌ 2-oxoglutarate + CO2 + NADPH in the cytosol. isocitrate dehydrogenase, encoded by (FisN_8Lh055 and FisN_8Hh055) or (FisN_7Hh268 and FisN_7Lh268) or (FisN_9Hh340 and FisN_9Lh340).
- (S)-malate + NAD+ ⇌ oxaloacetate + NADH + H+ in the cytosol. malate dehydrogenase, encoded by (FisN_17Hh116 and FisN_17Lh116) or (FisN_17Hh106 and FisN_17Lh106).
- phosphoenolpyruvate + hydrogencarbonate → phosphate + oxaloacetate in the cytosol. phosphoenolpyruvate carboxylase, encoded by (FisN_16Hh035 and FisN_14Hh009 and FisN_16Lh035 and FisN_14Lh009) or (FisN_14Lh329 and FisN_14Hh329).
- H+ + phosphoenolpyruvate + ADP → pyruvate + ATP in the cytosol. pyruvate kinase, encoded by (FisN_13Hh050 and FisN_13Lh050) or (FisN_14Hh001 and FisN_14Lh001 and FisN_8Lh397 and FisN_8Hh397) or (FisN_14Hh069 and FisN_14Lh069) or (FisN_17Hh080 and FisN_17Lh080).

Genes: FisN_21Lh044, FisN_21Hh044, FisN_3Hh142, FisN_3Lh142, FisN_4Lh529, FisN_4Hh529, FisN_20Lh225, FisN_20Hh225, FisN_17Lh242, FisN_17Hh242, FisN_28Hh015, FisN_9Lh078, FisN_9Hh078, FisN_2Lh213, FisN_2Hh213, FisN_16Hh174, FisN_16Lh174, FisN_7Hh026, FisN_7Hu022, FisN_4Lh326, FisN_4Hh326, FisN_14Hh278, FisN_14Lh278, FisN_9Hu360, FisN_9Lh362, FisN_UnNu106, FisN_5Hu270, FisN_9Hh362, FisN_4Lh585, FisN_4Hh585, FisN_8Lh055, FisN_8Hh055, FisN_7Hh268, FisN_7Lh268, FisN_9Hh340, FisN_9Lh340, FisN_17Hh116, FisN_17Lh116, FisN_17Hh106, FisN_17Lh106, FisN_16Hh035, FisN_14Hh009, FisN_16Lh035, FisN_14Lh009, FisN_14Lh329, FisN_14Hh329, FisN_13Hh050, FisN_13Lh050, FisN_14Hh001, FisN_14Lh001, FisN_8Lh397, FisN_8Hh397, FisN_14Hh069, FisN_14Lh069, FisN_17Hh080, FisN_17Lh080, FisN_19Hh247, FisN_1Hh633, FisN_1Lh633, FisN_19Lh247, FisN_27Lh076, FisN_27Hh076, FisN_10Lh148, FisN_10Hh148, FisN_11Lh010, FisN_11Hh010, FisN_18Lh084, FisN_18Hh084, FisN_24Hh229, FisN_24Lh229, FisN_15Hh182, FisN_15Lh182, FisN_17Hh111, FisN_17Lh111